Disease: autosomal dominant intellectual developmental disorder 4
Species: Mus musculus
Database: Rat Genome Database disease ontology annotations
Description: An autosomal dominant intellectual developmental disorder that has material basis in an autosomal dominant mutation of the KIRREL3 gene on chromosome 11q24.2.
Identifier: DOID:0070034
Synonyms: autosomal dominant mental retardation 4; autosomal dominant non-syndromic intellectual disability 4; intellectual disability, autosomal dominant 4; MRD4
Parent terms: is a autosomal dominant intellectual developmental disorder
Evidence codes: ISO sequence orthology

Genes annotated directly (1):
- Kirrel3 (kirre like nephrin family adhesion molecule 3): ISO from ClinVar PMID:19012874
